A KEGG organism pathway
Organism: Herpailurus yagouaroundi (jaguarundi) (Eukaryotes > Animals > Mammals > Carnivora)
Derived from the reference map by orthology, which does not show that the pathway is active here.

[Interactions and regulation (reference wiring, genes placed by orthology)]
  Methanearsonous acid inhibits SDHA group (SDHA, SDHB, SDHC, SDHD, 121042025 [SDHD]) and COX3 group (COX3, COX1, COX2, COX4I1, COX4I2, COX5A, COX5B, COX6A1, COX6A2, COX6B1, COX6B2, COX6C, COX7A1, COX7A2, COX7A2L, COX7B, COX7B2, COX7C, COX8A, 121016298 [COX5B], 121028847 [COX5B], 121019824 [COX6B], 121025521 [COX6B], 121012356 [COX7C]).
  Dimethylarsinous acid inhibits SDHA group.
  Cadmium inhibits UQCRFS1 group (UQCRFS1, CYTB, CYC1, UQCRC1, UQCRC2, UQCRH, UQCRB, UQCRQ, UQCR10, UQCR11, 121027103 [QCR7], 121038261 [QCR10]).
  Cadmium indirectly represses expression of SOD1.
  DDT indirectly inhibits SOD1.
  Lead inhibits SOD1 and CAT.
  Benzo[a]pyrene activates AHR/121035824 [AHR].
  AHR/121035824 [AHR] induces expression of 121041992 [CYP1A1] and CYP1B1.
  2,3,7,8-Tetrachlorodibenzodioxin activates AHR/121035824 [AHR].
  2,2',4,4'-Tetrabromodiphenyl ether indirectly induces expression of the complex of NOX4 + CYBA.
  The complex of NOX4 + CYBA activates Superoxide.
  4-(N-Nitrosomethylamino)-1-(3-pyridyl)-1-butanone indirectly induces expression of the complex of CYBA + NCF1 + NCF2 + NOX1.
  The complex of CYBA + NCF1 + NCF2 + NOX1 activates Superoxide.
  EGF activates EGFR.
  EGFR activates GRB2 and PIK3R2 group (PIK3R2, PIK3R1, PIK3R3, PIK3CD, PIK3CB, PIK3CA).
  GRB2 activates SOS2/SOS1.
  SOS2/SOS1 activates HRAS/KRAS/NRAS.
  HRAS/KRAS/NRAS activates BRAF/RAF1/ARAF and MAPK11 group (MAPK11, MAPK14, MAPK13, MAPK12).
  BRAF/RAF1/ARAF activates MAP2K1/MAP2K2 by phosphorylation.
  MAP2K1/MAP2K2 activates MAPK3/MAPK1 by phosphorylation.
  MAPK3/MAPK1 activates JUN/FOS.
  MAPK11 group activates JUN/FOS.
  PIK3R2 group activates RAC1.
  PIK3R2 group activates Phosphatidylinositol-3,4,5-trisphosphate.
  RAC1 activates the complex of CYBA + NCF1 + NCF2 + NOX1.
  Phosphatidylinositol-3,4,5-trisphosphate inhibits PTEN by dephosphorylation.
  Phosphatidylinositol-3,4,5-trisphosphate activates AKT2/AKT3/AKT1 and PDPK1.
  AKT2/AKT3/AKT1 inhibits FOXO3 and BAD by phosphorylation.
  PDPK1 activates AKT2/AKT3/AKT1 by phosphorylation.
  HGF activates MET.
  MET activates PIK3R2 group and GRB2.
  Benzo[a]pyrene indirectly induces expression of the complex of CYBA + NCF1 + NCF2 + NOX1.
  Reactive oxygen species inhibits PTEN, PTPN1, PTPRJ group (PTPRJ, ACP1, PTPN11, 121018849 [PTPN11]) and KEAP1.
  Reactive oxygen species activates MAP3K5, CHUK/IKBKB/IKBKG, PLD2/PLD1, MAP3K14 and HIF1A.
  MAP3K5 activates MAP2K4/MAP2K7 and MAPK11 group.
  MAP2K4/MAP2K7 activates MAPK9/MAPK10/MAPK8 by phosphorylation.
  MAPK9/MAPK10/MAPK8 activates JUN/FOS.
  PTPN1 inhibits MET by dephosphorylation.
  PTPRJ group inhibits SRC and PTK2.
  SRC activates ABL1/ABL2.
  SRC activates PRKCD by phosphorylation.
  PRKCD activates PRKD2/PRKD1/PRKD3 by phosphorylation.
  PRKD2/PRKD1/PRKD3 activates CHUK/IKBKB/IKBKG.
  CHUK/IKBKB/IKBKG phosphorylates NFKBIA.
  ABL1/ABL2 activates PRKD2/PRKD1/PRKD3 by phosphorylation.
  MAP3K14 activates RELA/NFKB1.
  PLD2/PLD1 activates PRKD2/PRKD1/PRKD3.
  KEAP1 inhibits NFE2L2.
  NFE2L2 induces expression of NQO1, HMOX1 and AKR1A1/121014878 [AKR1C3].
  The complex of HIF1A + ARNT induces expression of VEGFA.

[Genes]
  NQO1 (121009727): NAD(P)H dehydrogenase [quinone] 1 isoform X1 [K00355; EC 1.6.5.2]
  COX4I1 (121009893): cytochrome c oxidase subunit 4 [K02263]
  CYBA (121009924): cytochrome b-245 light chain [K08009]
  GSTT2B (121010113): LOW QUALITY PROTEIN: glutathione S-transferase theta-2B [K00799; EC 2.5.1.18]
  121010163: glutathione S-transferase theta-3-like isoform X1 [K00799; EC 2.5.1.18]
  121010164: glutathione S-transferase theta-4-like [K00799; EC 2.5.1.18]
  121010165: glutathione S-transferase theta-1 isoform X1 [K00799; EC 2.5.1.18]
  COX6A1 (121010229): cytochrome c oxidase subunit 6a [K02266]
  PTPN11 (121010320): tyrosine-protein phosphatase non-receptor type 11 isoform X1 [K07293; EC 3.1.3.48]
  MAPK9 (121010516): mitogen-activated protein kinase 9 isoform X1 [K04440; EC 2.7.11.24]
  UQCRQ (121010691): ubiquinol-cytochrome c reductase subunit 8 [K00418]
  VDAC1 (121010701): voltage-dependent anion-selective channel protein 1 [K05862]
  NDUFA2 (121010824): NADH dehydrogenase [ubiquinone] 1 alpha subcomplex subunit 2 [K03946]
  EPHX3 (121010927): epoxide hydrolase 3 [K22368; EC 3.3.2.10]
  PIK3R2 (121011002): phosphatidylinositol 3-kinase regulatory subunit beta [K02649]
  NDUFA13 (121011065): NADH dehydrogenase [ubiquinone] 1 alpha subcomplex subunit 13 [K11353]
  UQCRC1 (121011166): ubiquinol-cytochrome c reductase core subunit 1 [K00414]
  CYP2F1 (121011416): cytochrome P450 family 2 subfamily F [K07416; EC 1.14.14.1]
  AKT2 (121011444): RAC-beta serine/threonine-protein kinase isoform X1 [K04456; EC 2.7.11.1]
  COX7A1 (121011523): cytochrome c oxidase subunit 7a [K02270]
  COX6B1 (121011557): cytochrome c oxidase subunit 6b [K02267]
  NCF2 (121011829): neutrophil cytosol factor 2 [K08010]
  ABL2 (121011873): tyrosine-protein kinase ABL2 isoform X1 [K08887; EC 2.7.10.2]
  SRC (121012223): proto-oncogene tyrosine-protein kinase Src isoform X1 [K05704; EC 2.7.10.2]
  COX4I2 (121012342): cytochrome c oxidase subunit 4 [K02263]
  121012356: cytochrome c oxidase subunit 7c [K02272]
  VDAC3 (121012552): voltage-dependent anion-selective channel protein 3 isoform X1 [K15041]
  IKBKB (121012848): inhibitor of nuclear factor kappa-B kinase subunit beta isoform X1 [K07209; EC 2.7.11.10]
  SOD2 (121013230): superoxide dismutase [Mn], mitochondrial [K04564; EC 1.15.1.1]
  MAP3K5 (121013412): mitogen-activated protein kinase kinase kinase 5 isoform X1 [K04426; EC 2.7.11.25]
  121013560: F-type H+-transporting ATPase subunit c [K02128]
  COX7C (121013570): cytochrome c oxidase subunit 7c [K02272]
  121013658: NADH dehydrogenase (ubiquinone) 1 alpha subcomplex subunit 1 [K03945]
  NDUFA7 (121013887): NADH dehydrogenase [ubiquinone] 1 alpha subcomplex subunit 7 [K03951]
  MAP2K7 (121013900): dual specificity mitogen-activated protein kinase kinase 7 isoform X1 [K04431; EC 2.7.12.2]
  121013911: F-type H+-transporting ATPase subunit c [K02128]
  KEAP1 (121013978): kelch-like ECH-associated protein 1 [K10456]
  NDUFA10 (121014343): NADH dehydrogenase [ubiquinone] 1 alpha subcomplex subunit 10, mitochondrial isoform X1 [K03954]
  ATP5F1C (121014841): ATP synthase subunit gamma, mitochondrial isoform X1 [K02136]
  121014878: aldo-keto reductase family 1 member C3 [K04119; EC 1.1.1.51, 1.1.1.188, 1.1.1.213, 1.1.1.357]
  PIK3R1 (121014969): phosphatidylinositol 3-kinase regulatory subunit alpha isoform X1 [K02649]
  AKT3 (121015111): RAC-gamma serine/threonine-protein kinase isoform X1 [K04456; EC 2.7.11.1]
  EPHX1 (121015164): epoxide hydrolase 1 [K01253; EC 3.3.2.9]
  SDHC (121015470): succinate dehydrogenase cytochrome b560 subunit, mitochondrial [K00236]
  NDUFS2 (121015474): NADH dehydrogenase [ubiquinone] iron-sulfur protein 2, mitochondrial [K03935; EC 7.1.1.2]
  MAP2K4 (121015745): dual specificity mitogen-activated protein kinase kinase 4 [K04430; EC 2.7.12.2]
  PLD2 (121016054): phospholipase D2 [K01115; EC 3.1.4.4]
  121016298: cytochrome c oxidase subunit 5b [K02265]
  COX5B (121016389): cytochrome c oxidase subunit 5b [K02265]
  PTEN (121016570): phosphatidylinositol 3,4,5-trisphosphate 3-phosphatase and dual-specificity protein phosphatase PTEN isoform X1 [K01110; EC 3.1.3.16, 3.1.3.48, 3.1.3.67]
  PRKCD (121016847): protein kinase C delta type [K06068; EC 2.7.11.13]
  EGFR (121017018): epidermal growth factor receptor [K04361; EC 2.7.10.1]
  RAC1 (121017559): ras-related C3 botulinum toxin substrate 1 isoform X1 [K04392]
  NCF1 (121017757): neutrophil cytosol factor 1 isoform X1 [K08011]
  121017835: NADH dehydrogenase (ubiquinone) 1 beta subcomplex subunit 1 [K03957]
  ATP5PD (121017895): ATP synthase subunit d, mitochondrial [K02138]
  GRB2 (121017912): growth factor receptor-bound protein 2 [K04364]
  GSTM4 (121017928): glutathione S-transferase Mu 4 [K00799; EC 2.5.1.18]
  PRKD2 (121018662): serine/threonine-protein kinase D2 isoform X1 [K06070; EC 2.7.11.13]
  121018849: tyrosine-protein phosphatase non-receptor type 11 [K07293; EC 3.1.3.48]
  NDUFA3 (121018850): NADH dehydrogenase [ubiquinone] 1 alpha subcomplex subunit 3 isoform X1 [K03947]
  NDUFAB1 (121019380): acyl carrier protein, mitochondrial [K03955]
  UQCRC2 (121019403): ubiquinol-cytochrome c reductase core subunit 2 [K00415]
  121019463: ADP\/ATP translocase 2-like [K05863]
  PDPK1 (121019662): 3-phosphoinositide-dependent protein kinase 1 isoform X1 [K06276; EC 2.7.11.1]
  NDUFB10 (121019699): NADH dehydrogenase [ubiquinone] 1 beta subcomplex subunit 10 [K03966]
  121019824: cytochrome c oxidase subunit 6b [K02267]
  PTPN1 (121019865): tyrosine-protein phosphatase non-receptor type 1 isoform X1 [K05696; EC 3.1.3.48]
  ATP5F1E (121019955): ATP synthase subunit epsilon, mitochondrial [K02135]
  PIK3CD (121020585): phosphatidylinositol 4,5-bisphosphate 3-kinase catalytic subunit delta isoform isoform X1 [K00922; EC 2.7.1.153]
  MGST3 (121020936): microsomal glutathione S-transferase 3 [K00799; EC 2.5.1.18]
  ARNT (121021044): aryl hydrocarbon receptor nuclear translocator isoform X1 [K09097]
  NDUFS7 (121021303): NADH dehydrogenase [ubiquinone] iron-sulfur protein 7, mitochondrial [K03940; EC 7.1.1.2]
  NDUFA11 (121021313): NADH dehydrogenase [ubiquinone] 1 alpha subcomplex subunit 11 [K03956]
  UQCR11 (121021430): ubiquinol-cytochrome c reductase subunit 10 [K00420]
  MAP2K2 (121021465): dual specificity mitogen-activated protein kinase kinase 2 isoform X1 [K04369; EC 2.7.12.2]
  SLC26A9 (121021631): solute carrier family 26 member 9 [K14706]
  SDHA (121021783): succinate dehydrogenase [ubiquinone] flavoprotein subunit, mitochondrial isoform X1 [K00234; EC 1.3.5.1]
  SDHB (121021883): succinate dehydrogenase [ubiquinone] iron-sulfur subunit, mitochondrial [K00235; EC 1.3.5.1]
  NDUFA9 (121022026): NADH dehydrogenase [ubiquinone] 1 alpha subcomplex subunit 9, mitochondrial [K03953]
  MAPK3 (121022226): mitogen-activated protein kinase 3 [K04371; EC 2.7.11.24]
  EPHX2 (121022524): bifunctional epoxide hydrolase 2 [K08726; EC 3.3.2.10, 3.1.3.76]
  UQCR10 (121022686): ubiquinol-cytochrome c reductase subunit 9 [K00419]
  HRAS (121022826): GTPase HRas isoform X1 [K02833]
  COX6A2 (121022994): cytochrome c oxidase subunit 6a [K02266]
  MAPK1 (121023018): mitogen-activated protein kinase 1 [K04371; EC 2.7.11.24]
  COX6B2 (121023356): cytochrome c oxidase subunit 6b [K02267]
  COX8A (121023724): cytochrome c oxidase subunit 8 [K02273]
  NDUFS8 (121023907): NADH dehydrogenase [ubiquinone] iron-sulfur protein 8, mitochondrial [K03941; EC 7.1.1.2]
  BAD (121023947): bcl2-associated agonist of cell death [K02158]
  RELA (121023959): transcription factor p65 [K04735]
  NDUFV1 (121023971): NADH dehydrogenase [ubiquinone] flavoprotein 1, mitochondrial [K03942; EC 7.1.1.2]
  SLC26A1 (121024325): sulfate anion transporter 1 isoform X1 [K14700]
  121024502: ADP\/ATP translocase 3-like [K05863]
  ATP5F1D (121024508): ATP synthase subunit delta, mitochondrial [K02134]
  NDUFB7 (121024689): NADH dehydrogenase [ubiquinone] 1 beta subcomplex subunit 7 [K03963]
  UQCRFS1 (121024703): ubiquinol-cytochrome c reductase iron-sulfur subunit [K00411; EC 7.1.1.8]
  MAPK11 (121024845): mitogen-activated protein kinase 11 [K04441; EC 2.7.11.24]
  NOX1 (121024956): LOW QUALITY PROTEIN: NADPH oxidase 1 [K08008]
  IKBKG (121025049): NF-kappa-B essential modulator isoform X1 [K07210]
  COX7B (121025331): cytochrome c oxidase subunit 7b [K02271]
  NDUFA1 (121025390): NADH dehydrogenase [ubiquinone] 1 alpha subcomplex subunit 1 [K03945]
  SLC25A5 (121025397): ADP/ATP translocase 2 [K05863]
  121025521: cytochrome c oxidase subunit 6b [K02267]
  NDUFB11 (121026083): NADH dehydrogenase [ubiquinone] 1 beta subcomplex subunit 11, mitochondrial [K11351]
  ARAF (121026094): serine/threonine-protein kinase A-Raf [K08845; EC 2.7.11.1]
  121026225: F-type H+-transporting ATPase subunit c [K02128]
  121026601: carbonyl reductase 1 [K00079; EC 1.1.1.184, 1.1.1.189, 1.1.1.197]
  121026604: carbonyl reductase 1 [K00079; EC 1.1.1.184, 1.1.1.189, 1.1.1.197]
  121026606: carbonyl reductase 1 [K00079; EC 1.1.1.184, 1.1.1.189, 1.1.1.197]
  121026608: carbonyl reductase 1 [K00079; EC 1.1.1.184, 1.1.1.189, 1.1.1.197]
  121026610: carbonyl reductase 1 [K00079; EC 1.1.1.184, 1.1.1.189, 1.1.1.197]
  121026766: NADH dehydrogenase (ubiquinone) 1 alpha subcomplex subunit 4 [K03948]
  121026789: NADH dehydrogenase (ubiquinone) 1 alpha subcomplex subunit 4 [K03948]
  NDUFS5 (121026899): NADH dehydrogenase [ubiquinone] iron-sulfur protein 5 [K03938]
  AKR1A1 (121027037): aldo-keto reductase family 1 member A1 [K00002; EC 1.1.1.2]
  PIK3R3 (121027050): phosphatidylinositol 3-kinase regulatory subunit gamma [K02649]
  UQCRH (121027060): ubiquinol-cytochrome c reductase subunit 6 [K00416]
  121027103: ubiquinol-cytochrome c reductase subunit 7 [K00417]
  JUN (121027214): transcription factor AP-1 [K04448]
  EPHX4 (121027471): epoxide hydrolase 4 [K22369; EC 3.3.-.-]
  GSTM3 (121027638): glutathione S-transferase Mu 3 [K00799; EC 2.5.1.18]
  ATP5PB (121027672): ATP synthase F(0) complex subunit B1, mitochondrial [K02127]
  NRAS (121027738): GTPase NRas [K07828]
  BRAF (121028241): serine/threonine-protein kinase B-raf isoform X1 [K04365; EC 2.7.11.1]
  NDUFB2 (121028242): NADH dehydrogenase [ubiquinone] 1 beta subcomplex subunit 2, mitochondrial [K03958]
  NDUFA5 (121028407): NADH dehydrogenase [ubiquinone] 1 alpha subcomplex subunit 5 isoform X1 [K03949]
  MET (121028446): hepatocyte growth factor receptor isoform X1 [K05099; EC 2.7.10.1]
  AHR (121028662): aryl hydrocarbon receptor isoform X1 [K09093]
  HGF (121028796): hepatocyte growth factor isoform X1 [K05460]
  121028847: cytochrome c oxidase subunit 5b [K02265]
  MAPK14 (121029354): mitogen-activated protein kinase 14 isoform X1 [K04441; EC 2.7.11.24]
  MAPK13 (121029356): mitogen-activated protein kinase 13 isoform X1 [K04441; EC 2.7.11.24]
  MGST2 (121029481): microsomal glutathione S-transferase 2 [K00799; EC 2.5.1.18]
  VEGFA (121029504): vascular endothelial growth factor A [K05448]
  NDUFC1 (121029544): NADH dehydrogenase [ubiquinone] 1 subunit C1, mitochondrial [K03967]
  121029583: glutathione S-transferase A2 [K00799; EC 2.5.1.18]
  GSTA4 (121029585): glutathione S-transferase A4 [K00799; EC 2.5.1.18]
  121029586: glutathione S-transferase A2-like isoform X1 [K00799; EC 2.5.1.18]
  121029587: glutathione S-transferase A4-like [K00799; EC 2.5.1.18]
  COX7A2 (121029678): cytochrome c oxidase subunit 7a [K02270]
  FOXO3 (121029870): forkhead box protein O3 [K09408]
  SLC25A31 (121029907): ADP/ATP translocase 4 [K05863]
  ATP5MC3 (121030730): ATP synthase F(0) complex subunit C3, mitochondrial [K02128]
  NFE2L2 (121030749): nuclear factor erythroid 2-related factor 2 isoform X1 [K05638]
  NDUFB3 (121030905): NADH dehydrogenase [ubiquinone] 1 beta subcomplex subunit 3 isoform X1 [K03959]
  NDUFS1 (121030961): NADH-ubiquinone oxidoreductase 75 kDa subunit, mitochondrial [K03934; EC 7.1.1.2]
  EGF (121031012): LOW QUALITY PROTEIN: pro-epidermal growth factor [K04357]
  121031307: NADH dehydrogenase (ubiquinone) 1 alpha subcomplex subunit 3 [K03947]
  PRKD1 (121031603): serine/threonine-protein kinase D1 isoform X1 [K06070; EC 2.7.11.13]
  NFKBIA (121031656): NF-kappa-B inhibitor alpha [K04734]
  SOS2 (121031737): son of sevenless homolog 2 isoform X1 [K03099]
  HIF1A (121031872): hypoxia-inducible factor 1-alpha [K08268]
  NFKB1 (121031875): nuclear factor NF-kappa-B p105 subunit isoform X1 [K02580]
  FOS (121032071): proto-oncogene c-Fos [K04379]
  AKT1 (121032358): RAC-alpha serine/threonine-protein kinase isoform X1 [K04456; EC 2.7.11.1]
  NDUFB1 (121032405): NADH dehydrogenase [ubiquinone] 1 beta subcomplex subunit 1 [K03957]
  ATP5F1A (121032976): ATP synthase subunit alpha, mitochondrial [K02132]
  MAPK10 (121033019): mitogen-activated protein kinase 10 isoform X1 [K04440; EC 2.7.11.24]
  NDUFV2 (121033178): NADH dehydrogenase [ubiquinone] flavoprotein 2, mitochondrial [K03943; EC 7.1.1.2]
  121033545: NADH dehydrogenase (ubiquinone) 1 beta subcomplex subunit 1 [K03957]
  PIK3CB (121033733): phosphatidylinositol 4,5-bisphosphate 3-kinase catalytic subunit beta isoform [K00922; EC 2.7.1.153]
  121033850: F-type H+-transporting ATPase subunit O [K02137]
  PLD1 (121033993): phospholipase D1 isoform X1 [K01115; EC 3.1.4.4]
  PIK3CA (121034018): phosphatidylinositol 4,5-bisphosphate 3-kinase catalytic subunit alpha isoform [K00922; EC 2.7.1.153]
  NDUFB5 (121034026): NADH dehydrogenase [ubiquinone] 1 beta subcomplex subunit 5, mitochondrial isoform X1 [K03961]
  NDUFB6 (121034562): NADH dehydrogenase [ubiquinone] 1 beta subcomplex subunit 6 [K03962]
  NDUFA8 (121034940): NADH dehydrogenase [ubiquinone] 1 alpha subcomplex subunit 8 [K03952]
  ABL1 (121035113): tyrosine-protein kinase ABL1 [K06619; EC 2.7.10.2]
  SDHD (121035386): succinate dehydrogenase [ubiquinone] cytochrome b small subunit, mitochondrial isoform X1 [K00237]
  121035824: aryl hydrocarbon receptor [K09093]
  NDUFV3 (121035897): NADH dehydrogenase [ubiquinone] flavoprotein 3, mitochondrial isoform X1 [K03944]
  121035958: carbonyl reductase 1 [K00079; EC 1.1.1.184, 1.1.1.189, 1.1.1.197]
  121035960: carbonyl reductase 1 [K00079; EC 1.1.1.184, 1.1.1.189, 1.1.1.197]
  ATP5PO (121035978): ATP synthase subunit O, mitochondrial [K02137]
  SOD1 (121036018): superoxide dismutase [Cu-Zn] [K04565; EC 1.15.1.1]
  ATP5PF (121036053): ATP synthase-coupling factor 6, mitochondrial [K02131]
  COX7B2 (121036249): cytochrome c oxidase subunit 7b [K02271]
  NDUFB4 (121036296): NADH dehydrogenase [ubiquinone] 1 beta subcomplex subunit 4 isoform X1 [K03960]
  121036456: carbonyl reductase 1 [K00079; EC 1.1.1.184, 1.1.1.189, 1.1.1.197]
  VDAC2 (121036822): voltage-dependent anion-selective channel protein 2 [K15040]
  PPIF (121036853): peptidyl-prolyl cis-trans isomerase F, mitochondrial isoform X1 [K09565; EC 5.2.1.8]
  MAPK8 (121036923): mitogen-activated protein kinase 8 isoform X1 [K04440; EC 2.7.11.24]
  CHUK (121037105): inhibitor of nuclear factor kappa-B kinase subunit alpha isoform X1 [K04467; EC 2.7.11.10]
  NDUFB8 (121037114): NADH dehydrogenase [ubiquinone] 1 beta subcomplex subunit 8, mitochondrial isoform X1 [K03964]
  AS3MT (121037174): arsenite methyltransferase isoform X1 [K07755; EC 2.1.1.137]
  GSTO1 (121037198): glutathione S-transferase omega-1 isoform X1 [K00799; EC 2.5.1.18]
  GSTO2 (121037199): glutathione S-transferase omega-2 isoform X1 [K00799; EC 2.5.1.18]
  CYP2E1 (121037436): cytochrome P450 family 2 subfamily E1 [K07415; EC 1.14.14.-]
  121037531: NADH dehydrogenase (ubiquinone) 1 alpha subcomplex subunit 12 [K11352]
  121037957: F-type H+-transporting ATPase subunit c [K02128]
  121038261: ubiquinol-cytochrome c reductase subunit 10 [K00420]
  ATP5MC2 (121038479): ATP synthase F(0) complex subunit C2, mitochondrial isoform X1 [K02128]
  KRAS (121038809): GTPase KRas isoform X1 [K07827]
  MGST1 (121038866): microsomal glutathione S-transferase 1 [K00799; EC 2.5.1.18]
  NDUFC2 (121039342): NADH dehydrogenase [ubiquinone] 1 subunit C2 [K03968]
  NOX4 (121039398): NADPH oxidase 4 isoform X1 [K21423; EC 1.6.3.-]
  SLC25A4 (121039687): ADP/ATP translocase 1 [K05863]
  MAPK12 (121040120): mitogen-activated protein kinase 12 [K04441; EC 2.7.11.24]
  NDUFA6 (121040247): NADH dehydrogenase [ubiquinone] 1 alpha subcomplex subunit 6 [K03950]
  HMOX1 (121040433): heme oxygenase 1 [K00510; EC 1.14.14.18]
  NDUFA12 (121040597): NADH dehydrogenase [ubiquinone] 1 alpha subcomplex subunit 12 [K11352]
  COXFA4L2 (121040888): NADH dehydrogenase [ubiquinone] 1 alpha subcomplex subunit 4-like 2 [K03948]
  ATP5F1B (121040909): ATP synthase subunit beta, mitochondrial [K02133; EC 7.1.2.2]
  RAF1 (121041241): RAF proto-oncogene serine/threonine-protein kinase isoform X1 [K04366; EC 2.7.11.1]
  MAP2K1 (121041863): dual specificity mitogen-activated protein kinase kinase 1 isoform X1 [K04368; EC 2.7.12.2]
  121041992: cytochrome P450 family 1 subfamily A1 [K07408; EC 1.14.14.1]
  121041994: cytochrome P450 family 1 subfamily A2 [K07409; EC 1.14.14.1]
  COX5A (121042004): cytochrome c oxidase subunit 5a [K02264]
  121042025: succinate dehydrogenase (ubiquinone) membrane anchor subunit [K00237]
  NDUFS6 (121042216): NADH dehydrogenase [ubiquinone] iron-sulfur protein 6, mitochondrial [K03939]
  UQCRB (121042730): ubiquinol-cytochrome c reductase subunit 7 [K00417]
  COX6C (121042768): cytochrome c oxidase subunit 6c [K02268]
  NDUFB9 (121042958): NADH dehydrogenase [ubiquinone] 1 beta subcomplex subunit 9 isoform X1 [K03965]
  PTK2 (121043038): focal adhesion kinase 1 isoform X1 [K05725; EC 2.7.10.2]
  CYC1 (121043133): ubiquinol-cytochrome c reductase cytochrome c1 subunit [K00413]
  PTPRJ (121043426): receptor-type tyrosine-protein phosphatase eta isoform X1 [K05698; EC 3.1.3.48]
  NDUFS3 (121043437): NADH dehydrogenase [ubiquinone] iron-sulfur protein 3, mitochondrial [K03936; EC 7.1.1.2]
  CAT (121043560): catalase [K03781; EC 1.11.1.6]
  ACP1 (121044015): low molecular weight phosphotyrosine protein phosphatase isoform X1 [K14394; EC 3.1.3.2, 3.1.3.48]
  PRKD3 (121044342): serine/threonine-protein kinase D3 [K06070; EC 2.7.11.13]
  CYP1B1 (121044356): cytochrome P450 family 1 subfamily B1 [K07410; EC 1.14.14.1]
  SOS1 (121044367): son of sevenless homolog 1 isoform X1 [K03099]
  COX7A2L (121044392): cytochrome c oxidase subunit 7a [K02270]
  NDUFS4 (121044517): NADH dehydrogenase [ubiquinone] iron-sulfur protein 4, mitochondrial isoform X1 [K03937]
  121044712: NADH dehydrogenase (ubiquinone) 1 alpha/beta subcomplex 1, acyl-carrier protein [K03955]
  LPO (121044727): lactoperoxidase isoform X1 [K12550; EC 1.11.1.7]
  ATP5MC1 (121044831): ATP synthase F(0) complex subunit C1, mitochondrial [K02128]
  SLC26A2 (121044948): sulfate transporter [K14701]
  MAP3K14 (121045129): mitogen-activated protein kinase kinase kinase 14 [K04466; EC 2.7.11.25]
  ATP6 (26129851): ATP synthase F0 subunit 6 [K02126]
  COX3 (26129852): cytochrome c oxidase subunit III [K02262]
  ND4 (26129855): NADH dehydrogenase subunit 4 [K03881; EC 7.1.1.2]
  ND6 (26129857): NADH dehydrogenase subunit 6 [K03884; EC 7.1.1.2]
  ND1 (26129864): NADH dehydrogenase subunit 1 [K03878; EC 7.1.1.2]
  ND2 (26129867): NADH dehydrogenase subunit 2 [K03879; EC 7.1.1.2]
  COX1 (26129872): cytochrome c oxidase subunit I [K02256; EC 7.1.1.9]
  COX2 (26129874): cytochrome c oxidase subunit II [K02261]
  ATP8 (26129875): ATP synthase F0 subunit 8 [K02125]
  ND3 (26129876): NADH dehydrogenase subunit 3 [K03880; EC 7.1.1.2]
  ND4L (26129877): NADH dehydrogenase subunit 4L [K03882; EC 7.1.1.2]
  ND5 (26129880): NADH dehydrogenase subunit 5 [K03883; EC 7.1.1.2]
  CYTB (26129881): cytochrome b [K00412]

[Compounds on the reference map, across all species]
H2O; NAD+; NADPH; NADP+; Oxygen; S-Adenosyl-L-methionine; S-Adenosyl-L-homocysteine; Iron; Hydrogen peroxide; Glutathione; Copper; Acetaldehyde; Glutathione disulfide; Phenol; Nickel; Ethanol; p-Benzoquinone; Hydroquinone; Superoxide; Estradiol-17beta; Benzene; Cadmium; Benzene oxide; p-Benzosemiquinone; Pentachlorophenol; Benzene-1,2,4-triol; Tetrachlorohydroquinone; N-Hydroxy-4-aminobiphenyl; DDT; 2-Hydroxyestradiol; Semiquinone; Phosphatidylinositol-3,4,5-trisphosphate; Chromium; Arsenic; Lead; Methylarsonate; Methanearsonous acid; Cacodylate; Benzo[a]pyrene; 2,3,7,8-Tetrachlorodibenzodioxin; 4-Aminobiphenyl; 4-Hydroxy-17beta-estradiol; Benzo[a]pyrene-7,8-oxide; Benzo[a]pyrene-7,8-dihydrodiol; 2-Amino-1-methyl-6-phenylimidazo[4,5-b]pyridine; 4-(N-Nitrosomethylamino)-1-(3-pyridyl)-1-butanone; Hydroxyl radical; 2,2',4,4'-Tetrabromodiphenyl ether; Chloranil; Cobalt; Dimethylarsinous acid; 4-Nitrosobiphenyl; Hydronitroxide radical; Benzo[a]pyrene-7,8-diol; Benzo[a]pyrene-7,8-dione; 17beta-Estradiol-2,3-quinone; Reactive oxygen species

Name of this pathway: Chemical carcinogenesis - reactive oxygen species - Herpailurus yagouaroundi (jaguarundi)
KEGG pathway pyu05208
Class: Human Diseases > Cancer: overview

It is well established that cancer is a multi-step process which involves initiation, promotion and progression. Chemical carcinogens can alter any of these processes to induce their carcinogenic effects. In the majority of instances, chemical carcinogens, directly or after xenobiotic metabolism, induce DNA damage and act in a 'genotoxic' manner. There is, however, a group of carcinogens that induce cancer via nongenotoxic mechanisms. The biochemical modes of action for nongenotoxic carcinogens are diverse, one example of which is induction of oxidative stress. Trace metals and organic xenobiotics are typical classes of environmental pollutants with prooxidant effects. Trace metals generate reactive oxygen species (ROS) depending on their ability to lose electrons and catalyze Haber Weiss and Fenton reactions. ROS are also generated due to induction of various cytochrome P450 isoenzymes during detoxification of chemical carcinogens. Increased ROS generation often has been linked to DNA damage that can lead to mutations and may, therefore, play an important role in the initiation and progression of multistage carcinogenesis. Besides causing DNA damage, ROS further induce multiple intracellular signaling pathways, notably NF-kappa B, JNK/SAPK/p38, as well as Erk/MAPK. These signaling routes can lead to transcriptional induction of target genes that could promote proliferation or confer apoptosis resistance to exposed cells.

[Related pathways]
  Oxidative phosphorylation; Metabolism of xenobiotics by cytochrome P450; MAPK signaling pathway; NF-kappa B signaling pathway; HIF-1 signaling pathway; PI3K-Akt signaling pathway; VEGF signaling pathway; Chemical carcinogenesis - receptor activation; Renal cell carcinoma; Prostate cancer; Bladder cancer; Acute myeloid leukemia; Small cell lung cancer; Non-small cell lung cancer; Breast cancer; Hepatocellular carcinoma
